AMP biosynthesis via de novo pathway in Tulasnella calospora MUT 4182

Class: Purine metabolism. Proteins placed by automatic annotation (unreviewed entries).

Sub-pathway: AMP from IMP
Step 1 of 2: adenylosuccinate synthase (EC 6.3.4.4). Genes: M407DRAFT_173033 (A0A0C3M6A9)
  IMP + L-aspartate + GTP = N(6)-(1,2-dicarboxyethyl)-AMP + GDP + phosphate + 2 H(+) [RHEA:15753]
Step 2 of 2: adenylosuccinate lyase (EC 4.3.2.2). Genes: M407DRAFT_170816 (A0A0C3QN04)
  N(6)-(1,2-dicarboxyethyl)-AMP = fumarate + AMP [RHEA:16853]
  (2S)-2-[5-amino-1-(5-phospho-beta-D-ribosyl)imidazole-4-carboxamido]succinate = 5-amino-1-(5-phospho-beta-D-ribosyl)imidazole-4-carboxamide + fumarate [RHEA:23920]
